Thiamine biosynthesis in Anaeropeptidivorans aminofermentans M39

Genome GCF_940670685.1 (Clostridia); 3 of 11 orthologous groups present.

- ThiD, Hydroxymethylpyrimidine/phosphomethylpyrimidine kinase (COG0351; EC 2.7.1.49;EC 2.7.4.7): NBX03_RS04455 (WP_250229548.1, 270 aa)
  4-amino-5-hydroxymethyl-2-methylpyrimidine + ATP = 4-amino-2-methyl-5-(phosphooxymethyl)pyrimidine + ADP + H(+); 4-amino-2-methyl-5-(phosphooxymethyl)pyrimidine + ATP = 4-amino-2-methyl-5-(diphosphooxymethyl)pyrimidine + ADP
- ThiI, Adenylyl- and sulfurtransferase ThiI (COG0301; EC 2.8.1.4): NBX03_RS09320 (WP_250227510.1, 393 aa)
  [ThiI sulfur-carrier protein]-S-sulfanyl-L-cysteine + a uridine in tRNA + 2 reduced [2Fe-2S]-[ferredoxin] + ATP + H(+) = [ThiI sulfur-carrier protein]-L-cysteine + a 4-thiouridine in tRNA + 2 oxidized [2Fe-2S]-[ferredoxin] + AMP + diphosphate
- ThiN, Thiamine pyrophosphokinase (COG1564; EC 2.7.6.2): NBX03_RS02330 (WP_250229175.1, 212 aa)
  thiamine + ATP = thiamine diphosphate + AMP + H(+)
Not found in this genome: ThiC (COG0422), ThiS (COG2104), ThiE (COG0352), ThiG (COG2022), ThiH (COG1060), ThiL (COG0611), ThiM (COG2145), ThiR (COG1992)
